Organism: Callithrix jacchus. Proteins placed by automatic annotation (unreviewed entries).

Sub-pathway: dUMP from dCTP (dUTP route)
Step 2 of 2: dUTP diphosphatase (EC 3.6.1.23). Genes: DUT (U3CZN5), ENSCJAG00000001813.5 (A0A2R8PDH0), ENSCJAG00000072741.1 (A0A8I3WPM4)
  dUTP + H2O = dUMP + diphosphate + H(+) [RHEA:10248]

Pathway: dUMP biosynthesis (pyrimidine metabolism) in Callithrix jacchus.
